Tetrahydrobiopterin metabolism in Capnocytophaga sputigena ATCC 33612
Subsystem of AGORA2 Capnocytophaga sputigena ATCC 33612, a genome-scale metabolic model of Capnocytophaga sputigena ATCC 33612, version 2.01. It holds 3 reactions and 3 genes.

1. 6, 7-Dihydropteridine Reductase, EC 1.5.1.34
   6,7-dihydrobiopterin + H+ + NADH → NAD+ + 5,6,7,8-tetrahydrobiopterin  (cytosol)
   Genes: g.2243.peg.798 or g.2243.peg.1024

2. GTP Cyclohydrolase I, EC 3.5.4.16
   GTP + H2O → 7,8-dihydroneopterin 3-triphosphate(4-) + Formate + H+  (cytosol)
   Genes: 553177.6.547_1.peg

3. NADPH:6, 7-Dihydropteridine Oxidoreductase Ec:1.5.1.34
   6,7-dihydrobiopterin + H+ + NADPH → NADP+ + 5,6,7,8-tetrahydrobiopterin  (cytosol)
   Genes: g.2243.peg.798 or g.2243.peg.1024

Genes: g.2243.peg.798, g.2243.peg.1024, 553177.6.547_1.peg